# Pyruvate metabolism - Pituophis catenifer annectens (San Diego gophersnake)
KEGG pathway pcae00620
Organism: Pituophis catenifer annectens (San Diego gophersnake) (Eukaryotes > Animals > Reptiles > Squamata)
The steps and any description are KEGG's general ones. This genome's genes are matched to them by orthology.
Class: Metabolism > Carbohydrate metabolism

[Reactions]
* Pyruvate + Thiamin diphosphate => 2-(alpha-Hydroxyethyl)thiamine diphosphate. Pyruvate + Thiamin diphosphate <=> 2-(alpha-Hydroxyethyl)thiamine diphosphate + CO2 (R00014, EC 1.2.4.1). Catalysed by pyruvate dehydrogenase E1 component subunit alpha: PDHA1 (139316987); pyruvate dehydrogenase E1 component subunit beta: PDHB (139312227).
* 2-(alpha-Hydroxyethyl)thiamine diphosphate + Enzyme N6-(lipoyl)lysine <=> [Dihydrolipoyllysine-residue acetyltransferase] S-acetyldihydrolipoyllysine + Thiamin diphosphate (R03270, EC 1.2.4.1). Catalysed by pyruvate dehydrogenase E1 component subunit alpha: PDHA1; pyruvate dehydrogenase E1 component subunit beta: PDHB.
* Enzyme N6-(dihydrolipoyl)lysine <=> Enzyme N6-(lipoyl)lysine. Enzyme N6-(dihydrolipoyl)lysine + NAD+ <=> Enzyme N6-(lipoyl)lysine + NADH + H+ (R07618, EC 1.8.1.4). Catalysed by dihydrolipoyl dehydrogenase: DLD (139319124).
* (S)-Malate <=> Pyruvate + CO2. (S)-Malate + NADP+ <=> Pyruvate + CO2 + NADPH + H+ (R00216, EC 1.1.1.40). Catalysed by malate dehydrogenase (oxaloacetate-decarboxylating)(NADP+): ME1 (139308913), ME3 (139316296).
* Oxaloacetate <=> (S)-Malate. (S)-Malate + NAD+ <=> Oxaloacetate + NADH + H+ (R00342, EC 1.1.1.37). Catalysed by malate dehydrogenase: MDH1 (139309025); malate dehydrogenase: MDH2 (139308519).
* Phosphoenolpyruvate => Pyruvate. ATP + Pyruvate <=> ADP + Phosphoenolpyruvate (R00200, EC 2.7.1.40). Catalysed by pyruvate kinase: PKM (139324073); pyruvate kinase isozymes R/L: PKLR (139322461).
* Acetyl phosphate => Acetate. Acetyl phosphate + H2O <=> Acetate + Orthophosphate (R00317, EC 3.6.1.7). Catalysed by acylphosphatase: ACYP1 (139308035), ACYP2 (139319663), 139321828.
* Acetyl-CoA => Acetate. Acetyl-CoA + H2O <=> CoA + Acetate (R00227, EC 3.1.2.1). Catalysed by acetyl-CoA hydrolase: ACOT12 (139311367).
* Acetate <=> Acetyl adenylate. ATP + Acetate <=> Diphosphate + Acetyl adenylate (R00316, EC 6.2.1.1). Catalysed by acetyl-CoA synthetase: 139314832, ACSS2 (139315403), ACSS1 (139319776).
* Acetyl adenylate <=> Acetyl-CoA. Acetyl adenylate + CoA <=> AMP + Acetyl-CoA (R00236, EC 6.2.1.1). Catalysed by acetyl-CoA synthetase: 139314832, ACSS2, ACSS1.
* Acetyl-CoA => Acetoacetyl-CoA. 2 Acetyl-CoA <=> CoA + Acetoacetyl-CoA (R00238, EC 2.3.1.9). Catalysed by acetyl-CoA C-acetyltransferase: ACAT2 (139308781), 139308782, ACAT1 (139316254).
* (S)-Malate <=> Pyruvate. (S)-Malate + NAD+ <=> Pyruvate + CO2 + NADH + H+ (R00214, EC 1.1.1.38). Catalysed by malate dehydrogenase (oxaloacetate-decarboxylating): ME2 (139311533).
* Pyruvate => Oxaloacetate. ATP + Pyruvate + HCO3- <=> ADP + Orthophosphate + Oxaloacetate (R00344, EC 6.4.1.1). Catalysed by pyruvate carboxylase: PC (139321530).
* Acetyl-CoA => Malonyl-CoA. ATP + Acetyl-CoA + HCO3- <=> ADP + Orthophosphate + Malonyl-CoA (R00742, EC 6.4.1.2). Catalysed by acetyl-CoA carboxylase / biotin carboxylase 2: ACACB (139322211); acetyl-CoA carboxylase / biotin carboxylase 1: ACACA (139308478).
* (R)-Lactate => Pyruvate. (R)-Lactate + 2 Ferricytochrome c <=> Pyruvate + 2 Ferrocytochrome c + 2 H+ (R00197, EC 1.1.2.4). Catalysed by D-lactate dehydrogenase (cytochrome): LDHD (139323429).
* Phosphoenolpyruvate => Pyruvate. Nucleoside triphosphate + Pyruvate <=> NDP + Phosphoenolpyruvate (R02320, EC 2.7.1.40). Catalysed by pyruvate kinase: PKM; pyruvate kinase isozymes R/L: PKLR.
* Oxaloacetate <=> Phosphoenolpyruvate. GTP + Oxaloacetate <=> GDP + Phosphoenolpyruvate + CO2 (R00431, EC 4.1.1.32). Catalysed by phosphoenolpyruvate carboxykinase (GTP): PCK1 (139314449), PCK2 (139324872).
* Oxaloacetate <=> Phosphoenolpyruvate. ITP + Oxaloacetate <=> IDP + Phosphoenolpyruvate + CO2 (R00726, EC 4.1.1.32). Catalysed by phosphoenolpyruvate carboxykinase (GTP): PCK1, PCK2.
* (S)-Lactate <=> Pyruvate. (S)-Lactate + NAD+ <=> Pyruvate + NADH + H+ (R00703, EC 1.1.1.27). Catalysed by L-lactate dehydrogenase: 139309394, LDHB (139319891).
* Ethanol <=> Acetaldehyde. Ethanol + NADP+ <=> Acetaldehyde + NADPH + H+ (R00746, EC 1.1.1.2). Catalysed by alcohol dehydrogenase (NADP+): AKR1A1 (139314089).
* Acetaldehyde <=> Acetate. Acetaldehyde + NAD+ + H2O <=> Acetate + NADH + H+ (R00710, EC 1.2.1.3). Catalysed by aldehyde dehydrogenase (NAD+): 139308456, ALDH2 (139321609); aldehyde dehydrogenase family 9 member A1: 139314897; aldehyde dehydrogenase family 7 member A1: ALDH7A1 (139311289).
* Ethanol <=> Acetaldehyde. Ethanol + NAD+ <=> Acetaldehyde + NADH + H+ (R00754, EC 1.1.1.1). Catalysed by S-(hydroxymethyl)glutathione dehydrogenase / alcohol dehydrogenase: 139320056; alcohol dehydrogenase 1/7: 139320675, 139320678, 139320776.
* (R)-S-Lactoylglutathione => (R)-Lactate. (R)-S-Lactoylglutathione + H2O <=> Glutathione + (R)-Lactate (R01736, EC 3.1.2.6). Catalysed by hydroxyacylglutathione hydrolase: 139325131.
* (R)-Lactaldehyde <=> Methylglyoxal. (R)-Lactaldehyde + NAD+ <=> Methylglyoxal + NADH + H+ (R02527, EC 1.1.1.79). Catalysed by glyoxylate/hydroxypyruvate reductase: GRHPR (139311095).
* (R)-S-Lactoylglutathione <=> Methylglyoxal. (R)-S-Lactoylglutathione <=> Glutathione + Methylglyoxal (R02530, EC 4.4.1.5). Catalysed by lactoylglutathione lyase: GLO1 (139321227).
